L-threonine biosynthesis in Sulfuricaulis limicola

Class: Amino-acid biosynthesis. Proteins placed by automatic annotation (unreviewed entries).

Sub-pathway: L-threonine from L-aspartate
Step 1 of 5: aspartate kinase (EC 2.7.2.4). Genes: SCL_1736 (A0A1B4XGZ0)
  L-aspartate + ATP = 4-phospho-L-aspartate + ADP [RHEA:23776]
Step 2 of 5: aspartate-semialdehyde dehydrogenase (EC 1.2.1.11). Genes: asd (SCL_1888, A0A1B4XHB3)
  L-aspartate 4-semialdehyde + phosphate + NADP(+) = 4-phospho-L-aspartate + NADPH + H(+) [RHEA:24284]
Step 3 of 5: homoserine dehydrogenase (EC 1.1.1.3). Genes: SCL_1487 (A0A1B4XG87)
  L-homoserine + NAD(+) = L-aspartate 4-semialdehyde + NADH + H(+) [RHEA:15757]
Step 5 of 5: threonine synthase (EC 4.2.3.1). Genes: SCL_1486 (A0A1B4XG48)
  O-phospho-L-homoserine + H2O = L-threonine + phosphate [RHEA:10840]
